Protein glycosylation in Mycobacterium avium subsp. hominissuis

Class: Protein modification. Proteins placed by automatic annotation (unreviewed entries).

Other members. Genes: DFS55_19835 (A0A3B6XC02)
